MapMan bin: Photosynthesis > CAM/C4 photosynthesis > phosphoenolpyruvate (PEP) carboxylase activity
Species: Zea mays
Database: MapMan bin assignment (PLAZA 5.0)
Identifier: 1.4.1
Parent bin: Photosynthesis > CAM/C4 photosynthesis
Child terms with annotated genes: Photosynthesis > CAM/C4 photosynthesis > phosphoenolpyruvate (PEP) carboxylase activity > PEP carboxylase (6); Photosynthesis > CAM/C4 photosynthesis > phosphoenolpyruvate (PEP) carboxylase activity > PEP carboxylase regulatory kinase (PPCK) (1)

Photosynthesis > CAM/C4 photosynthesis > phosphoenolpyruvate (PEP) carboxylase activity > PEP carboxylase (6):
- LOC542393 (phosphoenolpyruvate carboxylase 4)
- LOC100384708 (Phosphoenolpyruvate carboxylase 3)
- LOC542479 (phosphoenolpyruvate carboxylase 7)
- LOC103649899 (phosphoenolpyruvate carboxylase 4)
- LOC100191460 (phosphoenolpyruvate carboxylase3)
- LOC542372 (phosphoenolpyruvate carboxylase 1)

Photosynthesis > CAM/C4 photosynthesis > phosphoenolpyruvate (PEP) carboxylase activity > PEP carboxylase regulatory kinase (PPCK) (1):
- LOC606483 (phosphoenolpyruvate carboxylase kinase 1)
